Valine, leucine, and isoleucine metabolism in Haemonchus contortus
Subsystem of Haecon_GEMv08 (haecon-GEM), a genome-scale metabolic model of Haemonchus contortus. It holds 53 reactions and 46 genes.

- AKG + valine => 3-methyl-2-oxobutyrate + glutamate in the cytosol. L-Valine:2-oxoglutarate aminotransferase, encoded by V3C99_017359.
- 3-methyl-2-oxobutyrate + H+ + NADH <=> NAD+ + 2-Hydroxy-Isovalerate in the cytosol. Formation of 2-Hydroxy-Isovalerate, encoded by V3C99_013570 or V3C99_014480. PMID 1429566. https://www.springer.com/gp/book/9789400957800
- AKG + isoleucine => 2-oxo-3-methylvalerate + glutamate in the cytosol. L-Leucine:2-oxoglutarate aminotransferase, encoded by V3C99_017359.
- 2-oxo-3-methylvalerate + H+ + NADH <=> NAD+ + 2-Hydroxy-3-Methyl-Valerate in the cytosol. Formation of 2-Hydroxy-3-Methyl-Valerate, encoded by V3C99_013570 or V3C99_014480. PMID 1429566. https://www.springer.com/gp/book/9789400957800
- 2-methyl-3-oxopropanoate + H2O + NAD+ => 2 H+ + methylmalonate + NADH in the cytosol. (S)-Methylmalonate semialdehyde:NAD+ oxidoreductase, encoded by V3C99_000187 or V3C99_001712 or V3C99_013685 or V3C99_013686 or V3C99_016653. PMID 10947204, 10989432, 1527093, 16683190, 8120000, 8155713, 8634152, 9787093.
- AKG + leucine => 4-methyl-2-oxopentanoate + glutamate in the cytosol. L-Leucine:2-oxoglutarate aminotransferase, encoded by V3C99_017359.
- 4-methyl-2-oxopentanoate + H+ + NADH <=> alpha-hydroxyisocaproic acid + NAD+ in the cytosol. MAR06925, encoded by V3C99_000626 or V3C99_004111 or V3C99_007878 or V3C99_010602 or V3C99_011043 or V3C99_011047 or V3C99_011048 or V3C99_013074 or V3C99_013773 or V3C99_013775 or V3C99_015227 or V3C99_015840 or V3C99_016856 or V3C99_017814 or V3C99_019223. PMID 6434570, 6688766.
- 2-methylglutaconic acid + CoA + H+ <=> 2-methylglutaconyl-CoA + H2O in the mitochondria. MAR06927, encoded by V3C99_009686. PMID 7059658.
- 2-methylglutaconyl-CoA + ADP + H+ + Pi <=> ATP + HCO3- + tiglyl-CoA in the mitochondria. MAR06926, encoded by V3C99_009686. PMID 7059658.
- ATP + HCO3- + propanoyl-CoA => ADP + H+ + methylmalonyl-CoA + Pi in the mitochondria. propanoyl-CoA:carbon-dioxide ligase (ADP-forming), encoded by V3C99_012882 and V3C99_018898. PMID 2740237, 6765947.
- H+ + methylmalonyl-CoA => CO2 + propanoyl-CoA in the mitochondria. (S)-methylmalonyl-CoA carboxy-lyase (propanoyl-CoA-forming), encoded by V3C99_005741.
- AMP + H+ + propanoyl-CoA <=> CoA + propinol adenylate in the mitochondria. Propionyladenylate:CoA propionyltransferase, encoded by V3C99_001327. PMID 10843999, 1924964, 2009071, 2884217, 7341659.
- H2O + methylmalonyl-CoA <=> CoA + H+ + methylmalonate in the mitochondria. (S)-Methylmalonyl Coenzyme A Hydrolase, no gene assigned. PMID 3071714, 6885824.
- CoA + H+ + methylmalonate => (R)-methylmalonyl-CoA + H2O in the mitochondria. (S)-Methylmalonyl-CoA hydrolase, encoded by V3C99_011242. PMID 3071714, 6885824.
- (R)-methylmalonyl-CoA => succinyl-CoA in the mitochondria. (R)-Methylmalonyl-CoA CoA-carbonylmutase, encoded by V3C99_002457. PMID 2453061, 6124211, 9285782.
- 3-methylcrotonyl-CoA + ATP + HCO3- => 3-methylglutaconyl-CoA + ADP + H+ + Pi in the mitochondria. 3-Methylcrotonoyl-CoA:carbon-dioxide ligase (ADP-forming), encoded by V3C99_009686. PMID 11401427.
- 3-methylglutaconyl-CoA + H2O <=> HMG-CoA in the mitochondria. (S)-3-Hydroxy-3-methylglutaryl-CoA hydro-lyase (trans-3-methylglutaconyl-CoA-forming), encoded by V3C99_008624. PMID 3071703.
- 3-methylglutaconyl-CoA + H2O => CoA + H+ + 3-Methyl-Glutaconate in the mitochondria. Formation of 3-Methyl-Glutaconate, no gene assigned. PMID 7603789. ISBN:9789400957800
- H2O + tiglyl-CoA => (S)-3-hydroxy-2-methylbutyryl-CoA in the mitochondria. (2S,3S)-3-Hydroxy-2-methylbutanoyl-CoA hydro-liase, encoded by V3C99_004001 and V3C99_005832 and V3C99_013974. PMID 10671535, 12467702.
- (S)-3-hydroxy-2-methylbutyryl-CoA + NAD+ <=> 2-methylacetoacetyl-CoA + H+ + NADH in the mitochondria. (2S,3S)-3-hydroxy-2-methylbutanoyl-CoA:NAD+ oxidoreductase, encoded by V3C99_009075 or V3C99_018939. PMID 10329704, 7639524, 8687463.
- 2-methylacetoacetyl-CoA + CoA => acetyl-CoA + propanoyl-CoA in the mitochondria. acetyl-CoA:propanoyl-CoA 2-C-acetyltransferase, encoded by V3C99_000507 and V3C99_002456 and V3C99_005832. PMID 10064897, 1121274, 15043762, 2575092, 6378901, 7958339.
- acetyl-CoA + isoleucine => CoA + H+ + Acetyl Isoleucine (Chemspider Id: 9964364) in the mitochondria. Acetylation of Isoleucine, no gene assigned. PMID 24816252.
- acetyl-CoA + leucine => CoA + H+ + N-Acetylleucine in the mitochondria. Acetylation of Leucine, no gene assigned. PMID 24816252.
- (S)-3-hydroxy-2-methylbutyryl-CoA + H2O => CoA + H+ + 2-Methyl-3-Hydroxy-Butyrate in the mitochondria. Formation of 2-Methyl-3-Hydroxy-Butyrate, no gene assigned. PMID 10755375, 1861461, 8487503. ISBN:9789400957800
- H2O + methacrylyl-CoA => 3-hydroxyisobutyryl-CoA in the mitochondria. (S)-3-Hydroxyisobutyryl-CoA hydro-lyase, encoded by V3C99_004001 and V3C99_005832 and V3C99_013974. PMID 10671535, 12467702.
- 3-hydroxyisobutyryl-CoA + H2O => 3-hydroxyisobutyrate + CoA + H+ in the mitochondria. 3-Hydroxy-2-methylpropanoyl-CoA hydrolase, encoded by V3C99_000787. PMID 11580916, 8188708, 8824301.
- 3-hydroxyisobutyrate + NAD+ => 2-methyl-3-oxopropanoate + H+ + NADH in the mitochondria. 3-Hydroxy-2-methylpropanoate:NAD+ oxidoreductase, encoded by V3C99_001756 or V3C99_009075 or V3C99_018939. PMID 10329704, 10989433, 16466957, 16794601, 6773478, 8313870, 8687463.
- 2-methyl-3-oxopropanoate + CoA + NAD+ => (R)-methylmalonyl-CoA + H+ + NADH in the mitochondria. MAR03761, encoded by V3C99_011242. PMID 10989432, 2768248.
- 2-methyl-3-oxopropanoate + CoA + NAD+ => CO2 + NADH + propanoyl-CoA in the mitochondria. 2-Methyl-3-oxopropanoate:NAD+ oxidoreductase (CoA-propanoylating), encoded by V3C99_011242. PMID 10989432, 1527093, 2768248, 8120000.
- 2-methyl-3-oxopropanoate + glutamate <=> AKG + L-3-amino-isobutanoate in the mitochondria. L-3-amino-isobutanoate:2-oxoglutarate aminotransferase, encoded by V3C99_008139.
- AKG + valine => 3-methyl-2-oxobutyrate + glutamate in the mitochondria. L-Valine:2-oxoglutarate aminotransferase, encoded by V3C99_017359. PMID 12234469, 12504794, 8938168, 9681479, 974100.
- 3-methyl-2-oxobutyrate + CoA + NAD+ => CO2 + isobutyryl-CoA + NADH in the mitochondria. 3-methyl-2-oxobutanoate:NAD+ oxidoreductase (CoA-mehtylpropanoylating), encoded by V3C99_000751 and V3C99_003430.
- CoA + S-(2-methylpropanoyl)-dihydrolipoamide <=> dihydrolipoamide + isobutyryl-CoA in the mitochondria. 2-methylpropanoyl-CoA:enzyme N6-(dihydrolipoyl)lysine S-(2-methylpropanoyl)transferase, encoded by V3C99_012238. PMID 9665099, 2699399.
- 3-methyl-2-oxobutyrate + H+ + lipoamide => CO2 + S-(2-methylpropanoyl)-dihydrolipoamide in the mitochondria. 3-methyl-2-oxobutanoate:[dihydrolipoyllysine-residue (2-methylpropanoyl)transferase] lipoyllysine 2-oxidoreductase (decarboxylating, acceptor-2-methylpropanoylating), encoded by V3C99_000751 and V3C99_003430. PMID 11839747, 12387880, 15576032.
- 3-methyl-2-oxobutyrate + H+ + thiamin-PP => CO2 + 2-(2-methyl-1-hydroxypropyl)thiamine diphosphate in the mitochondria. MAR20174, encoded by V3C99_000751 and V3C99_003430. PMID 29752936.
- 2-methyl-3-oxopropanoate + glutamate <=> AKG + D-3-amino-isobutanoate in the mitochondria. MAR03792, encoded by V3C99_004601 or V3C99_008139. PMID 5773299.
- AKG + isoleucine => 2-oxo-3-methylvalerate + glutamate in the mitochondria. L-Leucine:2-oxoglutarate aminotransferase, encoded by V3C99_017359. PMID 12234469, 12504794, 8938168, 9681479, 974100.
- 2-oxo-3-methylvalerate + H+ + lipoamide => CO2 + S-(2-methylbutanoyl)-dihydrolipoamide in the mitochondria. (S)-3-Methyl-2-oxopentanoate:[dihydrolipoyllysine-residue (2-methylpropanoyl)transferase] lipoyllysine 2-oxidoreductase (decarboxylating, acceptor-2-methylpropanoylating), encoded by V3C99_000751 and V3C99_003430. PMID 11839747, 12387880, 15576032.
- CoA + S-(2-methylbutanoyl)-dihydrolipoamide => 2-methylbutyryl-CoA + dihydrolipoamide in the mitochondria. (S)-2-methylbutanoyl-CoA:enzyme N6-(dihydrolipoyl)lysine S-(2-methylbutanoyl)transferase, encoded by V3C99_012238. PMID 1943690.
- 2-oxo-3-methylvalerate + CoA + NAD+ => 2-methylbutyryl-CoA + CO2 + NADH in the mitochondria. (S)-3-methyl-2-oxopentanoate:NAD+ 2-oxidoreductase (CoA-methylbutanoylating), encoded by V3C99_000751 and V3C99_003430.
- 2-oxo-3-methylvalerate + H+ + thiamin-PP => CO2 + 2-(2-methyl-1-hydroxybutyl)thiamine diphosphate in the mitochondria. MAR20175, encoded by V3C99_000751 and V3C99_003430. PMID 29752936.
- AKG + leucine => 4-methyl-2-oxopentanoate + glutamate in the mitochondria. L-Leucine:2-oxoglutarate aminotransferase, encoded by V3C99_017359. PMID 12234469, 12504794, 8938168, 9681479, 974100.
- 4-methyl-2-oxopentanoate + H+ + lipoamide => CO2 + S-(3-methylbutanoyl)-dihydrolipoamide in the mitochondria. 4-methyl-2-oxopentanoate:[dihydrolipoyllysine-residue (2-methylpropanoyl)transferase] lipoyllysine 2-oxidoreductase (decarboxylating, acceptor-2-methylpropanoylating), encoded by V3C99_000751 and V3C99_003430. PMID 11839747, 12387880, 15576032.
- CoA + S-(3-methylbutanoyl)-dihydrolipoamide => dihydrolipoamide + isovaleryl-CoA in the mitochondria. 3-methylbutanoyl-CoA:enzyme N6-(dihydrolipoyl)lysine S-(3-methylbutanoyl)transferase, encoded by V3C99_012238. PMID 1943690.
- 4-methyl-2-oxopentanoate + H+ + thiamin-PP => CO2 + 2-(3-methyl-1-hydroxybutyl)thiamine diphosphate in the mitochondria. MAR20176, encoded by V3C99_000751 and V3C99_003430. PMID 29752936.
- 2-methyl-3-oxopropanoate + H2O + NAD+ => 2 H+ + methylmalonate + NADH in the mitochondria. (S)-Methylmalonate semialdehyde:NAD+ oxidoreductase, encoded by V3C99_000187 or V3C99_001712 or V3C99_007776 or V3C99_013685 or V3C99_013686 or V3C99_016653. PMID 10947204, 10989432, 1527093, 16683190, 8120000, 8155713, 8634152, 9787093.
- 2-methyl-3-oxopropanoate + H2O + O2 => H+ + H2O2 + methylmalonate in the cytosol. (S)-Methylmalonate semialdehyde:oxygen oxidoreductase, encoded by V3C99_007776. PMID 11569919, 16143537.
- H+ + methylmalonyl-CoA => CO2 + propanoyl-CoA in the cytosol. Methylmalonyl Coenzyme A Decarboxylase, encoded by V3C99_005741. PMID 12123667, 12955715.
- H+ + methylmalonyl-CoA => CO2 + propanoyl-CoA in the peroxisome. Methylmalonyl Coenzyme A Decarboxylase, Peroxisomal, encoded by V3C99_005741. PMID 12123667, 12955715.
- glycine + phenylacetyl-CoA => CoA + H+ + Phenylacetylglycine_phacgly in the cytosol. Glycine N-Acyltransferase, Phenylacetate, no gene assigned.
- H2O + HMG-CoA => CoA + H+ + 3-Hydroxy-3-Methyl-Glutarate in the cytosol. Formation of 3-Hydroxy-3-Methyl-Glutarate, no gene assigned. PMID 11755680, 20470824. https://www.springer.com/gp/book/9789400957800
- H+ + NADPH + 3-Methyl-Glutaconate => NADP+ + 3-Methyl-Glutarate in the cytosol. Formation of 3-Methyl-Glutarate, no gene assigned. PMID 20882351, 21050883. ISBN:9789400957800
- H2O + 3-Hydroxyisovaleryl Coenzyme A => CoA + H+ + 3-Hydroxyisovaleric Acid in the mitochondria. Formation of 3-Hydroxy-Isovalerate, no gene assigned. PMID 4684367, 7116632. ISBN:9783642157196;https://www.springer.com/gp/book/9789400957800